MapMan bin: Nucleotide metabolism > deoxynucleotides > salvage pathway > thymidine kinase (TK1)
Species: Panicum hallii
Database: MapMan bin assignment (PLAZA 5.0)
Identifier: 6.3.2.1
Parent bin: Nucleotide metabolism > deoxynucleotides > salvage pathway

Genes assigned to this bin (1):
- Pahal.9G414600
